Longevity regulating pathway - multiple species - Bactrocera oleae (olive fruit fly)
KEGG pathway bod04213
Organism: Bactrocera oleae (olive fruit fly) (Eukaryotes > Animals > Insects > Diptera)
Derived from the reference map by orthology, which does not show that the pathway is active here.
Class: Organismal Systems > Aging

Aging is a complex process of accumulation of molecular, cellular, and organ damage, leading to loss of function and increased vulnerability to disease and death. Despite the complexity of aging, recent work has shown that dietary restriction (DR) and genetic down-regulation of nutrient-sensing pathways, namely IIS (insulin/insulin-like growth factor signalling) and TOR (target-of- rapamycin) can substantially increase healthy life span of laboratory model organisms. These nutrient signaling pathways are conserved in various organisms. In worms, flies, and mammals, DR reduces signalling through IIS/TOR pathways, deactivating the PI3K/Akt/TOR intracellular signalling cascade and consequently activating the antiaging FOXO family transcription factor(s). In yeast, the effects of DR on life- span extension are associated with reduced activities of the TOR/Sch9 and Ras/PKA pathways and require the serine-threonine kinase Rim15 and transcription factors Gis1 and Msn2/4. These transcription factors (FOXO, DAF-16, Gis1, and Msn2/4) transactivate genes involved in resistance to oxidative stress, energy metabolism, DNA damage repair, glucose metabolism, autophagy and protection of proteins by chaperones.

Interactions and regulation (reference wiring, genes placed by orthology)
- InR activates Ras85D.
- Ras85D activates Pi3K92E/Pi3K21B.
- Pi3K92E/Pi3K21B activates Phosphatidylinositol-3,4,5-trisphosphate.
- Phosphatidylinositol-3,4,5-trisphosphate activates Akt.
- Akt activates rut group (rut, Ac76E, Ac3, Ac78C, Ac13E).
- Akt inhibits foxo by phosphorylation.
- Akt activates mTor/raptor by phosphorylation.
- Akt indirectly activates AMPKalpha/alc.
- rut group activates 3',5'-Cyclic AMP.
- 3',5'-Cyclic AMP activates Pka-C1.
- Pka-C1 inhibits foxo by phosphorylation.
- foxo induces expression of Sod2, 106620707 [katE] and Atg5.
- AMPKalpha/alc inhibits mTor/raptor.
- mTor/raptor activates S6k by phosphorylation.
- 118680929 [IRS1] group (118680929 [IRS1], 138856089 [IRS1], 138856225 [IRS1], 138856429 [IRS1]) activates Pi3K92E/Pi3K21B.
- Ilp7 group (Ilp7, 106617457 [INS], 106617580 [INS], 106617597 [INS], 106617599 [INS]) activates InR.
- InR activates 118680929 [IRS1] group and Pi3K92E/Pi3K21B.
- foxo induces expression of Sod2 group (Sod2, Sod1, Sodq, Sod3) and Hsc70-4 group (Hsc70-4, Hsc70-1, l(2)efl, 106616748 [HSPA1_6_8], 106617300 [HSPA1_6_8], 106619464 [HSPA1_6_8], 106626198 [HSPA1_6_8], 118680639 [HSPA1_6_8], 118681619 [HSPA1_6_8], 138856459 [HSPA1_6_8], 138856460 [HSPA1_6_8], 138856461 [HSPA1_6_8], 138856463 [HSPA1_6_8]).
- mTor/raptor inhibits Thor.
- Thor induces expression of Sod2 group and Hsc70-4 group.
- Sirt1 activates foxo.
- HDAC1 indirectly inhibits Sirt1.
- 118680929 [IRS1] group activates Pi3K92E.
- Pi3K92E activates Phosphatidylinositol-3,4,5-trisphosphate.
- Ras85D activates ACXD.
- ACXD activates 3',5'-Cyclic AMP.

Genes
- 106617457: insulin [K04526]
- 106617580: LIRP [K04526]
- 106617597: probable insulin-like peptide 1 [K04526]
- 106617599: probable insulin-like peptide 5 [K04526]
- InR (106616531): insulin-like receptor [K05087; EC 2.7.10.1]
- 118680929: insulin receptor substrate 1-like [K16172]
- 138856089: insulin receptor substrate 1-like [K16172]
- 138856225: insulin receptor substrate 1-like [K16172]
- 138856429: insulin receptor substrate 1-like [K16172]
- Ras85D (106618101): ras-like protein 1 [K07827]
- Pi3K92E (106616167): phosphatidylinositol 4,5-bisphosphate 3-kinase catalytic subunit delta isoform [K00922; EC 2.7.1.153]
- Pi3K21B (106614981): phosphatidylinositol 3-kinase regulatory subunit gamma [K02649]
- Akt (106618341): RAC serine/threonine-protein kinase [K04456; EC 2.7.11.1]
- rut (106625393): Ca(2+)/calmodulin-responsive adenylate cyclase isoform X1 [K08041; EC 4.6.1.1]
- Ac76E (106621071): adenylate cyclase type 2 isoform X2 [K08042; EC 4.6.1.1]
- Ac3 (106627089): adenylate cyclase type 3 [K08043; EC 4.6.1.1]
- Ac78C (106622843): adenylyl cyclase 78C isoform X1 [K08048; EC 4.6.1.1]
- Ac13E (106627061): adenylate cyclase type 9 isoform X1 [K08049; EC 4.6.1.1]
- Pka-C1 (106623618): cAMP-dependent protein kinase catalytic subunit 1 isoform X2 [K04345; EC 2.7.11.11]
- foxo (106618779): forkhead box protein O isoform X1 [K09408]
- Sod2 (106617866): superoxide dismutase [Mn], mitochondrial [K04564; EC 1.15.1.1]
- 106620707: catalase [K03781; EC 1.11.1.6]
- Atg5 (106622892): autophagy protein 5 isoform X1 [K08339]
- AMPKalpha (106621230): 5'-AMP-activated protein kinase catalytic subunit alpha-2 [K07198; EC 2.7.11.31]
- alc (106627467): 5'-AMP-activated protein kinase subunit beta-1 [K07199]
- mTor (106615611): serine/threonine-protein kinase mTor [K07203; EC 2.7.11.1]
- raptor (118679689): regulatory-associated protein of mTOR [K07204]
- S6k (106618482): ribosomal protein S6 kinase beta-2 [K04688; EC 2.7.11.1]
- Sirt1 (106617674): NAD-dependent histone deacetylase sirtuin-1 [K11411; EC 2.3.1.286]
- Ilp7 (106625934): probable insulin-like peptide 7 [K19805]
- Sod1 (106616899): superoxide dismutase [Cu-Zn] [K04565; EC 1.15.1.1]
- Sodq (106620854): superoxide dismutase [Cu-Zn] [K04565; EC 1.15.1.1]
- Sod3 (106623847): extracellular superoxide dismutase [Cu-Zn] [K04565; EC 1.15.1.1]
- Thor (106614984): eukaryotic translation initiation factor 4E-binding protein [K18644]
- Hsc70-4 (106615931): heat shock 70 kDa protein cognate 4 [K03283]
- Hsc70-1 (106616371): heat shock 70 kDa protein cognate 1 [K03283]
- 106616748: heat shock protein 70 [K03283]
- 106617300: heat shock 70 kDa protein cognate 2 [K03283]
- 106619464: heat shock protein 68 [K03283]
- 106626198: LOW QUALITY PROTEIN: heat shock protein 68 [K03283]
- 118680639: heat shock protein 68-like [K03283]
- 118681619: heat shock protein 70 [K03283]
- 138856459: heat shock protein 70 [K03283]
- 138856460: heat shock protein 70 [K03283]
- 138856461: heat shock protein 70 [K03283]
- 138856463: heat shock protein 70-like [K03283]
- l(2)efl (106620762): protein lethal(2)essential for life [K09542]
- HDAC1 (106619080): histone deacetylase HDAC1 [K06067; EC 3.5.1.98]
- ACXD (106620480): adenylyl cyclase X E isoform X1 [K01768; EC 4.6.1.1]
